Myo-inositol biosynthesis in Lepidothrix coronata

Class: Polyol metabolism. Proteins placed by automatic annotation (unreviewed entries).

Sub-pathway: myo-inositol from D-glucose 6-phosphate
Step 1 of 2: inositol-3-phosphate synthase (EC 5.5.1.4). Genes: ISYNA1 (A0A6J0JA61)
  D-glucose 6-phosphate = 1D-myo-inositol 3-phosphate [RHEA:10716]
Step 2 of 2: inositol-phosphate phosphatase (EC 3.1.3.25). Genes: IMPA2 (A0A6J0HNC1), LOC108507007 (A0A6J0IVI3)
  a myo-inositol phosphate + H2O = myo-inositol + phosphate [RHEA:24056]
Step 2 of 2: inositol-phosphate phosphatase (EC 3.1.3.25); D-galactose 1-phosphate phosphatase (EC 3.1.3.94). Genes: LOC108507007 (A0A6J0IVS3)
  a myo-inositol phosphate + H2O = myo-inositol + phosphate [RHEA:24056]
  alpha-D-galactose 1-phosphate + H2O = D-galactose + phosphate [RHEA:29315]
  1D-myo-inositol 2-phosphate + H2O = myo-inositol + phosphate [RHEA:44152]
  alpha-D-glucose 1-phosphate + H2O = D-glucose + phosphate [RHEA:19933]
  adenosine 2'-phosphate + H2O = adenosine + phosphate [RHEA:37343]
  1D-myo-inositol 5-phosphate + H2O = myo-inositol + phosphate [RHEA:44156]
  1D-myo-inositol 6-phosphate + H2O = myo-inositol + phosphate [RHEA:44160]
  glycerol 2-phosphate + H2O = glycerol + phosphate [RHEA:13105]
  1D-myo-inositol 4-phosphate + H2O = myo-inositol + phosphate [RHEA:30735]
  1D-myo-inositol 3-phosphate + H2O = myo-inositol + phosphate [RHEA:30739]
  1D-myo-inositol 1-phosphate + H2O = myo-inositol + phosphate [RHEA:27670]
  D-glucose 6-phosphate + H2O = D-glucose + phosphate [RHEA:16689]
  scyllo-inositol 1-phosphate + H2O = scyllo-inositol + phosphate [RHEA:82131]
  beta-D-fructose 1-phosphate + H2O = D-fructose + phosphate [RHEA:35603]
Step 2 of 2: inositol-phosphate phosphatase (EC 3.1.3.25); D-galactose 1-phosphate phosphatase (EC 3.1.3.94). Genes: LOC108507007 (A0A6J0ITZ1)
  a myo-inositol phosphate + H2O = myo-inositol + phosphate [RHEA:24056]
  1D-myo-inositol 6-phosphate + H2O = myo-inositol + phosphate [RHEA:44160]
  1D-myo-inositol 5-phosphate + H2O = myo-inositol + phosphate [RHEA:44156]
  glycerol 2-phosphate + H2O = glycerol + phosphate [RHEA:13105]
  adenosine 2'-phosphate + H2O = adenosine + phosphate [RHEA:37343]
  alpha-D-galactose 1-phosphate + H2O = D-galactose + phosphate [RHEA:29315]
  1D-myo-inositol 2-phosphate + H2O = myo-inositol + phosphate [RHEA:44152]
  1D-myo-inositol 3-phosphate + H2O = myo-inositol + phosphate [RHEA:30739]
  1D-myo-inositol 1-phosphate + H2O = myo-inositol + phosphate [RHEA:27670]
  1D-myo-inositol 4-phosphate + H2O = myo-inositol + phosphate [RHEA:30735]
  alpha-D-glucose 1-phosphate + H2O = D-glucose + phosphate [RHEA:19933]
  beta-D-fructose 1-phosphate + H2O = D-fructose + phosphate [RHEA:35603]
  scyllo-inositol 1-phosphate + H2O = scyllo-inositol + phosphate [RHEA:82131]
  D-glucose 6-phosphate + H2O = D-glucose + phosphate [RHEA:16689]
